Peptidoglycan biosynthesis in Enterococcus devriesei

Class: Cell wall biogenesis. Proteins placed by automatic annotation (unreviewed entries).

Member: D-alanine--D-alanine ligase (EC 6.3.2.4). Genes: ddl (RV00_GL001819, A0A1L8SWM1)
  2 D-alanine + ATP = D-alanyl-D-alanine + ADP + phosphate + H(+) [RHEA:11224]
Member: UDP-N-acetylmuramate dehydrogenase (EC 1.3.1.98). Genes: murB (RV00_GL000962, A0A1L8SP88)
  UDP-N-acetyl-alpha-D-muramate + NADP(+) = UDP-N-acetyl-3-O-(1-carboxyvinyl)-alpha-D-glucosamine + NADPH + H(+) [RHEA:12248]
Member: glutamate racemase (EC 5.1.1.3). Genes: murI (RV00_GL001334, A0A1L8SXU3)
  L-glutamate = D-glutamate [RHEA:12813]
Member: UDP-N-acetylmuramoyl-L-alanine--D-glutamate ligase (EC 6.3.2.9). Genes: murD (RV00_GL000338, A0A1L8SZ89)
  UDP-N-acetyl-alpha-D-muramoyl-L-alanine + D-glutamate + ATP = UDP-N-acetyl-alpha-D-muramoyl-L-alanyl-D-glutamate + ADP + phosphate + H(+) [RHEA:16429]
Member: UDP-N-acetylmuramoyl-L-alanyl-D-glutamate--L-lysine ligase (EC 6.3.2.7). Genes: murE (RV00_GL000758, A0A1L8SRB5)
  UDP-N-acetyl-alpha-D-muramoyl-L-alanyl-D-glutamate + L-lysine + ATP = UDP-N-acetyl-alpha-D-muramoyl-L-alanyl-gamma-D-glutamyl-L-lysine + ADP + phosphate + H(+) [RHEA:17969]
Member: UDP-N-acetylglucosamine 1-carboxyvinyltransferase (EC 2.5.1.7). Genes: murA (RV00_GL002511, A0A1L8SUH6), murA (RV00_GL001130, A0A1L8SXB0)
  phosphoenolpyruvate + UDP-N-acetyl-alpha-D-glucosamine = UDP-N-acetyl-3-O-(1-carboxyvinyl)-alpha-D-glucosamine + phosphate [RHEA:18681]
Member: phospho-N-acetylmuramoyl-pentapeptide-transferase (EC 2.7.8.13). Genes: mraY (RV00_GL000337, A0A1L8SZB6)
  UDP-N-acetyl-alpha-D-muramoyl-L-alanyl-gamma-D-glutamyl-L-lysyl-D-alanyl-D-alanine + di-trans,octa-cis-undecaprenyl phosphate = Mur2Ac(oyl-L-Ala-gamma-D-Glu-L-Lys-D-Ala-D-Ala)-di-trans,octa-cis-undecaprenyl diphosphate + UMP [RHEA:21920]
Member: undecaprenyldiphospho-muramoylpentapeptide beta-N-acetylglucosaminyltransferase (EC 2.4.1.227). Genes: murG (RV00_GL000339, A0A1L8SZN8)
  Mur2Ac(oyl-L-Ala-gamma-D-Glu-L-Lys-D-Ala-D-Ala)-di-trans,octa-cis-undecaprenyl diphosphate + UDP-N-acetyl-alpha-D-glucosamine = beta-D-GlcNAc-(1->4)-Mur2Ac(oyl-L-Ala-gamma-D-Glu-L-Lys-D-Ala-D-Ala)-di-trans,octa-cis-undecaprenyl diphosphate + UDP + H(+) [RHEA:23192]
Member: UDP-N-acetylmuramate--L-alanine ligase (EC 6.3.2.8). Genes: murC (RV00_GL002993, A0A1L8STH4)
  UDP-N-acetyl-alpha-D-muramate + L-alanine + ATP = UDP-N-acetyl-alpha-D-muramoyl-L-alanine + ADP + phosphate + H(+) [RHEA:23372]
Member: UDP-N-acetylmuramoyl-tripeptide--D-alanyl-D-alanine ligase (EC 6.3.2.10). Genes: murF (RV00_GL001818, A0A1L8SWL6)
  D-alanyl-D-alanine + UDP-N-acetyl-alpha-D-muramoyl-L-alanyl-gamma-D-glutamyl-meso-2,6-diaminopimelate + ATP = UDP-N-acetyl-alpha-D-muramoyl-L-alanyl-gamma-D-glutamyl-meso-2,6-diaminopimeloyl-D-alanyl-D-alanine + ADP + phosphate + H(+) [RHEA:28374]
  UDP-N-acetyl-alpha-D-muramoyl-L-alanyl-gamma-D-glutamyl-L-lysine + D-alanyl-D-alanine + ATP = UDP-N-acetyl-alpha-D-muramoyl-L-alanyl-gamma-D-glutamyl-L-lysyl-D-alanyl-D-alanine + ADP + phosphate + H(+) [RHEA:16085]
Member: lipid II isoglutaminyl synthase (glutamine-hydrolyzing) (EC 6.3.5.13); glutaminase (EC 3.5.1.2). Genes: gatD (RV00_GL000249, A0A1L8SZF0)
  beta-D-GlcNAc-(1->4)-Mur2Ac(oyl-L-Ala-gamma-D-Glu-L-Lys-D-Ala-D-Ala)-di-trans,octa-cis-undecaprenyl diphosphate + L-glutamine + ATP + H2O = beta-D-GlcNAc-(1->4)-Mur2Ac(oyl-L-Ala-D-isoglutaminyl-L-Lys-D-Ala-D-Ala)-di-trans,octa-cis-undecaprenyl diphosphate + L-glutamate + ADP + phosphate + H(+) [RHEA:57928]
  L-glutamine + H2O = L-glutamate + NH4(+) [RHEA:15889]
Member: lipid II isoglutaminyl synthase (glutamine-hydrolyzing) (EC 6.3.5.13). Genes: murT (RV00_GL000250, A0A1L8SZB2)
  beta-D-GlcNAc-(1->4)-Mur2Ac(oyl-L-Ala-gamma-D-Glu-L-Lys-D-Ala-D-Ala)-di-trans,octa-cis-undecaprenyl diphosphate + L-glutamine + ATP + H2O = beta-D-GlcNAc-(1->4)-Mur2Ac(oyl-L-Ala-D-isoglutaminyl-L-Lys-D-Ala-D-Ala)-di-trans,octa-cis-undecaprenyl diphosphate + L-glutamate + ADP + phosphate + H(+) [RHEA:57928]
  beta-D-GlcNAc-(1->4)-Mur2Ac(oyl-L-Ala-gamma-D-O-P-Glu-L-Lys-D-Ala-D-Ala)-di-trans,octa-cis-undecaprenyl diphosphate + NH4(+) = beta-D-GlcNAc-(1->4)-Mur2Ac(oyl-L-Ala-D-isoglutaminyl-L-Lys-D-Ala-D-Ala)-di-trans,octa-cis-undecaprenyl diphosphate + phosphate + H(+) [RHEA:57932]
  beta-D-GlcNAc-(1->4)-Mur2Ac(oyl-L-Ala-gamma-D-Glu-L-Lys-D-Ala-D-Ala)-di-trans,octa-cis-undecaprenyl diphosphate + ATP = beta-D-GlcNAc-(1->4)-Mur2Ac(oyl-L-Ala-gamma-D-O-P-Glu-L-Lys-D-Ala-D-Ala)-di-trans,octa-cis-undecaprenyl diphosphate + ADP [RHEA:59488]
Other members. Genes: RV00_GL000653 (A0A1L8SSI5), RV00_GL001612 (A0A1L8SW89), RV00_GL000113 (A0A1L8SYR6)
